Organism: Halorubrum tropicale. Proteins placed by automatic annotation (unreviewed entries).

Sub-pathway: UDP from UMP (UMPK route)
Step 1 of 1: UMP kinase (EC 2.7.4.22). Genes: pyrH (AMR74_02945, A0A0N0BS73)
  UMP + ATP = UDP + ADP [RHEA:24400]

Sub-pathway: CTP from UDP
Step 2 of 2: CTP synthase (glutamine hydrolyzing) (EC 6.3.4.2). Genes: pyrG (AMR74_02115, A0A0N0UB22)
  UTP + L-glutamine + ATP + H2O = CTP + L-glutamate + ADP + phosphate + 2 H(+) [RHEA:26426]
  L-glutamine + H2O = L-glutamate + NH4(+) [RHEA:15889]
  UTP + NH4(+) + ATP = CTP + ADP + phosphate + 2 H(+) [RHEA:16597]

Pathway: CTP biosynthesis via de novo pathway (pyrimidine metabolism) in Halorubrum tropicale.
